Hexose metabolism in Streptococcus constellatus subsp. pharyngis SK1060 = CCUG 46377

Class: Carbohydrate metabolism. Proteins placed by automatic annotation (unreviewed entries).

Member: aldose 1-epimerase (EC 5.1.3.3). Genes: ANG5_0394 (F9P9W8)
  alpha-D-glucose = beta-D-glucose [RHEA:10264]
